Lipoprotein biosynthesis (diacylglyceryl transfer) in Nonomuraea rubra

Class: Protein modification. Proteins placed by automatic annotation (unreviewed entries).

Member: phosphatidylglycerol--prolipoprotein diacylglyceryl transferase (EC 2.5.1.145). Genes: lgt (HD593_004788, A0A7X0NUQ6), lgt (HD593_007565, A0A7X0NZZ3)
  L-cysteinyl-[prolipoprotein] + a 1,2-diacyl-sn-glycero-3-phospho-(1'-sn-glycerol) = an S-1,2-diacyl-sn-glyceryl-L-cysteinyl-[prolipoprotein] + sn-glycerol 1-phosphate + H(+) [RHEA:56712]
